L-lysine degradation via saccharopine pathway in Ulvibacter antarcticus

Class: Amino-acid degradation. Proteins placed by automatic annotation (unreviewed entries).

Sub-pathway: glutaryl-CoA from L-lysine
Step 6 of 6: dihydrolipoyllysine-residue succinyltransferase (EC 2.3.1.61). Genes: BXY75_0689 (A0A3L9Z4A6)
  N(6)-[(R)-dihydrolipoyl]-L-lysyl-[protein] + succinyl-CoA = N(6)-[(R)-S(8)-succinyldihydrolipoyl]-L-lysyl-[protein] + CoA [RHEA:15213]
